DNA replication in Shewanella pealeana ATCC 700345

Class: Genetic information processing. Proteins placed by automatic annotation (unreviewed entries).

Member: ribonucleoside-diphosphate reductase (EC 1.17.4.1). Genes: Spea_2064 (A8H497)
  a 2'-deoxyribonucleoside 5'-diphosphate + [thioredoxin]-disulfide + H2O = a ribonucleoside 5'-diphosphate + [thioredoxin]-dithiol [RHEA:23252]
Other members. Genes: Spea_2063 (A8H496)
